Path2Models BMID000000141766: Purine metabolism
Organism: Thermoanaerobacter brockii subsp. finnii (strain ATCC 43586 / DSM 3389 / AKO-1)
80 reactions and 59 genes.
The model assigns no subsystems; reactions are grouped by the KEGG pathway of their KEGG reaction, so a group may be only a fragment of its pathway. Arrows are two-way because the pipeline did not curate directions.

- pyruvate + ATP <-> H(+) + ADP + phosphoenolpyruvate in the intracellular. ATP:pyruvate 2-O-phosphotransferase (EC 2.7.1.40), encoded by Thebr_0702 or Thebr_1583.
- H(+) + pyruvate + GTP <-> H(+) + GDP(2-) + phosphoenolpyruvate in the intracellular. GTP:pyruvate 2-O-phosphotransferase (EC 2.7.1.40), encoded by Thebr_0702 or Thebr_1583.
- thioredoxin + GDP(2-) <-> thioredoxin disulfide + H2O + dGDP in the intracellular. 2'-Deoxyguanosine 5'-diphosphate:oxidized-thioredoxin 2'-oxidoreductase (EC 1.17.4.1), encoded by Thebr_0339.
- dGDP + ADP <-> ATP + dGMP(2-) in the intracellular. ATP:dGMP phosphotransferase (EC 2.7.4.12, 2.7.4.8), encoded by Thebr_1353.
- H2O + dGMP(2-) <-> 2'-deoxyguanosine + phosphate in the intracellular. 2'-Deoxyguanosine 5'-monophosphate phosphohydrolase (EC 3.1.3.2, 3.1.3.31, 3.1.3.5, 3.1.3.6, 3.6.1.11), encoded by Thebr_1176.
- guanine + 2-deoxy-alpha-D-ribose 1-phosphate(2-) <-> 2'-deoxyguanosine + phosphate in the intracellular. Deoxyguanosine:orthophosphate ribosyltransferase (EC 2.4.2.1, 2.4.2.4), encoded by Thebr_0764.
- H2O + dGTP(3-) <-> H(+) + triphosphate(4-) + 2'-deoxyguanosine in the intracellular. dGTP triphosphohydrolase (EC 3.1.5.1), encoded by Thebr_0759.
- H(+) + dGMP(2-) + ADP <-> ATP + 2'-deoxyguanosine in the intracellular. ATP:deoxyguanosine 5'-phosphotransferase (EC 2.7.1.113, 2.7.1.74), encoded by Thebr_1176.
- H2O + dGTP(3-) <-> H(+) + diphosphate(3-) + dGMP(2-) in the intracellular. 2'-Deoxyguanosine 5'-triphosphate diphosphohydrolase (EC 3.5.4.25, 3.6.1.-, 3.6.1.19, 3.6.1.23, 3.6.1.55, 3.6.1.56), encoded by Thebr_1723.
- H2O + L-glutamine zwitterion + 5-phosphoribosyl diphosphate <-> diphosphate(3-) + 5-phosphonato-D-ribosylaminium(1-) + L-glutamate in the intracellular. 5-phosphoribosylamine:diphosphate phospho-alpha-D-ribosyltransferase (glutamate-amidating) (EC 2.4.2.14), encoded by Thebr_1752.
- H2O + 5'-xanthylate(2-) + ATP + L-glutamine zwitterion <-> 2 H(+) + diphosphate(3-) + GMP(3-) + AMP + L-glutamate in the intracellular. Xanthosine-5'-phosphate:L-glutamine amido-ligase (AMP-forming) (EC 6.3.4.1, 6.3.5.2), encoded by Thebr_1759.
- H2O + ATP + L-glutamine zwitterion + N(2)-formyl-N(1)-(5-phospho-D-ribosyl)glycinamide(2-) <-> H(+) + 2-(Formamido)-N1-(5-prime-phosphoribosyl)acetamidine + ADP + L-glutamate + phosphate in the intracellular. 5'-Phosphoribosylformylglycinamide:L-glutamine amido-ligase (ADP-forming) (EC 6.3.5.3), encoded by Thebr_1753 or Thebr_1754 or Thebr_1755.
- H(+) + ATP + 2-(Formamido)-N1-(5-prime-phosphoribosyl)acetamidine <-> H(+) + 5-amino-1-(5-phosphonato-D-ribosyl)imidazol-3-ium + ADP + phosphate in the intracellular. 2-(Formamido)-N1-(5-phosphoribosyl)acetamidine cyclo-ligase (ADP-forming) (EC 6.3.3.1), encoded by Thebr_1751.
- 2 H(+) + 5-carboxylatoamino-1-(5-O-phosphonato-D-ribosyl)imidazole(3-) + ADP + phosphate <-> ATP + 5-amino-1-(5-phosphonato-D-ribosyl)imidazol-3-ium + bicarbonate in the intracellular. 5-amino-1-(5-phospho-D-ribosyl)imidazole:carbon-dioxide ligase (ADP-forming) (EC 6.3.4.18), encoded by Thebr_1849.
- 2 H(+) + diphosphate(3-) + GMP(3-) + AMP <-> NH4(+) + 5'-xanthylate(2-) + ATP in the intracellular. Xanthosine-5'-phosphate:ammonia ligase (AMP-forming) (EC 6.3.4.1, 6.3.5.2), encoded by Thebr_1759.
- 2 H(+) + carbamoyl phosphate(2-) + ADP <-> CO(2) + NH4(+) + ATP in the intracellular. ATP:carbamate phosphotransferase (EC 2.7.2.2), encoded by Thebr_1792.
- H(+) + NADH(2-) + 5'-xanthylate(2-) <-> IMP(2-) + H2O + NAD(+) in the intracellular. IMP:NAD+ oxidoreductase (EC 1.1.1.205), encoded by Thebr_1760.
- H(+) + IMP(2-) + L-aspartate(1-) + GTP <-> 2 H(+) + GDP(2-) + N(6)-(1,2-dicarboxylatoethyl)-AMP(4-) + phosphate in the intracellular. IMP:L-aspartate ligase (GDP-forming) (EC 6.3.4.4), encoded by Thebr_2292.
- AMP + fumarate(2-) <-> N(6)-(1,2-dicarboxylatoethyl)-AMP(4-) in the intracellular. N6-(1,2-dicarboxyethyl)AMP AMP-lyase (fumarate-forming) (EC 4.3.2.2), encoded by Thebr_1212.
- H(+) + GMP(3-) + ATP <-> GDP(2-) + ADP in the intracellular. ATP:GMP phosphotransferase (EC 2.7.4.8), encoded by Thebr_1353.
- A 3'-phosphopolynucleotide + phosphate <-> GDP(2-) + A 3'-phosphopolynucleotide in the intracellular. polyribonucleotide:phosphate guanylyltransferase (EC 2.7.7.8), encoded by Thebr_1232.
- A 3'-phosphopolynucleotide + phosphate <-> A 3'-phosphopolynucleotide + ADP in the intracellular. polyribonucleotide:phosphate adenylyltransferase (EC 2.7.7.8), encoded by Thebr_1232.
- ATP + A 3'-phosphopolynucleotide <-> diphosphate(3-) + A 3'-phosphopolynucleotide in the intracellular. ATP:polynucleotide adenylyltransferase (EC 2.7.7.19, 2.7.7.48, 2.7.7.6), encoded by Thebr_0376 or Thebr_0377 or Thebr_0412 or Thebr_1352.
- A 3'-phosphopolynucleotide + GTP <-> diphosphate(3-) + A 3'-phosphopolynucleotide in the intracellular. GTP:RNA guanylyltransferase (DNA-directed) (EC 2.7.7.48, 2.7.7.6), encoded by Thebr_0376 or Thebr_0377 or Thebr_0412 or Thebr_1352.
- diphosphate(3-) + DNA <-> dATP + DNA in the intracellular. Deoxyadenosine 5'-triphosphate:DNA deoxynucleotidyltransferase (DNA-directed) (EC 2.7.7.7), encoded by Thebr_0002 or Thebr_0699 or Thebr_1243 or Thebr_1440 or Thebr_1509 or Thebr_2194 or Thebr_2246.
- thioredoxin + ATP <-> thioredoxin disulfide + H2O + dATP in the intracellular. 2'-Deoxyadenosine 5'-triphosphate:oxydized-thioredoxin 2'-oxidoreductase (EC 1.17.4.2), encoded by Thebr_0669.
- ATP + dADP <-> dATP + ADP in the intracellular. ATP:dADP phosphotransferase (EC 2.7.4.6), encoded by Thebr_1583 or Thebr_0702.
- pyruvate + dATP <-> H(+) + dADP + phosphoenolpyruvate in the intracellular. dATP:pyruvate 2-O-phosphotransferase (EC 2.7.1.40), encoded by Thebr_0702 or Thebr_1583.
- thioredoxin + ADP <-> thioredoxin disulfide + H2O + dADP in the intracellular. 2'-Deoxyadenosine 5'-diphosphate:oxidized-thioredoxin 2'-oxidoreductase (EC 1.17.4.1), encoded by Thebr_0339.
- dADP + ADP <-> ATP + dAMP in the intracellular. ATP:dAMP phosphotransferase (EC 2.7.4.11, 2.7.4.3), encoded by Thebr_0404.
- H2O + dAMP <-> 2'-deoxyadenosine + phosphate in the intracellular. 2'-Deoxyadenosine 5'-monophosphate phosphohydrolase (EC 3.1.3.5), encoded by Thebr_1176.
- adenine + 2-deoxy-alpha-D-ribose 1-phosphate(2-) <-> 2'-deoxyadenosine + phosphate in the intracellular. Deoxyadenosine:orthophosphate ribosyltransferase (EC 2.4.2.1, 2.4.2.4), encoded by Thebr_0764.
- H(+) + dAMP + ADP <-> ATP + 2'-deoxyadenosine in the intracellular. ATP:deoxyadenosine 5'-phosphotransferase (EC 2.7.1.74, 2.7.1.76), encoded by Thebr_1176.
- thioredoxin + GTP <-> thioredoxin disulfide + H2O + dGTP(3-) in the intracellular. 2'-Deoxyguanosine 5'-triphosphate:oxydized-thioredoxin 2'-oxidoreductase (EC 1.17.4.2), encoded by Thebr_0669.
- H(+) + ATP + dGDP <-> dGTP(3-) + ADP in the intracellular. ATP:dGDP phosphotransferase (EC 2.7.4.6), encoded by Thebr_1583 or Thebr_0702.
- diphosphate(3-) + DNA <-> dGTP(3-) + DNA in the intracellular. Deoxyguanosine 5'-triphosphate:DNA deoxynucleotidyltransferase (DNA-directed) (EC 2.7.7.7), encoded by Thebr_0002 or Thebr_0699 or Thebr_1243 or Thebr_1440 or Thebr_1509 or Thebr_2194 or Thebr_2246.
- pyruvate + dGTP(3-) <-> H(+) + dGDP + phosphoenolpyruvate in the intracellular. dGTP:pyruvate 2-O-phosphotransferase (EC 2.7.1.40), encoded by Thebr_0702 or Thebr_1583.
- adenine + 5-phosphoribosyl diphosphate <-> diphosphate(3-) + AMP in the intracellular. AMP:diphosphate phospho-D-ribosyltransferase (EC 2.4.2.7, 2.4.2.8), encoded by Thebr_1053.
- hypoxanthine + 5-phosphoribosyl diphosphate <-> diphosphate(3-) + IMP(2-) in the intracellular. IMP:diphosphate phospho-D-ribosyltransferase (EC 2.4.2.8), encoded by Thebr_0309.
- inosine + phosphate <-> IMP(2-) + H2O in the intracellular. Inosine 5'-monophosphate phosphohydrolase (EC 3.1.3.1, 3.1.3.31, 3.1.3.5), encoded by Thebr_1176.
- H2O + ITP(3-) <-> H(+) + diphosphate(3-) + IMP(2-) in the intracellular. Inosine 5'-triphosphate pyrophosphohydrolase (EC 3.6.1.-, 3.6.1.19, 3.6.1.8), encoded by Thebr_1723.
- IMP(2-) + H2O <-> 5-formamido-1-(5-phospho-D-ribosyl)imidazole-4-carboxamide(2-) in the intracellular. IMP 1,2-hydrolase (decyclizing) (EC 2.1.2.3, 3.5.4.10), encoded by Thebr_1749.
- 10-formyltetrahydrofolate(2-) + 5-amino-1-(5-phospho-D-ribosyl)imidazole-4-carboxamide(2-) <-> 5-formamido-1-(5-phospho-D-ribosyl)imidazole-4-carboxamide(2-) + (6S)-5,6,7,8-tetrahydrofolate in the intracellular. 10-Formyltetrahydrofolate:5'-phosphoribosyl-5-amino-4-imidazolecarboxamide formyltransferase (EC 2.1.2.3), encoded by Thebr_1749 or Thebr_0312 or Thebr_1750.
- ATP + 5-amino-1-(5-phospho-D-ribosyl)imidazole-4-carboxamide(2-) + formate <-> 5-formamido-1-(5-phospho-D-ribosyl)imidazole-4-carboxamide(2-) + ADP + phosphate in the intracellular. 5-formaminoimidazole-4-carboxamide-1-beta-D-ribofuranosyl 5'-monophosphate synthetase (EC 6.3.4.-), encoded by Thebr_1749.
- H(+) + N(2)-formyl-N(1)-(5-phospho-D-ribosyl)glycinamide(2-) + (6S)-5,6,7,8-tetrahydrofolate <-> 10-formyltetrahydrofolate(2-) + N(1)-(5-phospho-D-ribosyl)glycinamide(1-) in the intracellular. 10-Formyltetrahydrofolate:5'-phosphoribosylglycinamide formyltransferase (EC 2.1.2.2), encoded by Thebr_1750 or Thebr_0312 or Thebr_1749.
- H(+) + N(1)-(5-phospho-D-ribosyl)glycinamide(1-) + ADP + phosphate <-> glycine + ATP + 5-phosphonato-D-ribosylaminium(1-) in the intracellular. 5-Phospho-D-ribosylamine:glycine ligase (ADP-forming) (EC 6.3.4.13), encoded by Thebr_1748.
- glycine + 5-formimidoyltetrahydrofolate(2-) <-> N-formimidoylglycine zwitterion + (6S)-5,6,7,8-tetrahydrofolate in the intracellular. 5-Formiminotetrahydrofolate:glycine N-formiminotransferase (EC 2.1.2.4), encoded by Thebr_1884.
- hypoxanthine + D-ribose 5-phosphate <-> IMP(2-) + H2O in the intracellular. 5'-Inosinate phosphoribohydrolase (EC 3.2.2.12), encoded by Thebr_0309.
- 9H-xanthine + 5-phosphoribosyl diphosphate <-> diphosphate(3-) + 5'-xanthylate(2-) in the intracellular. XMP:pyrophosphate phosphoribosyltransferase (EC 2.4.2.22, 2.4.2.8), encoded by Thebr_0309.
- guanine + 5-phosphoribosyl diphosphate <-> diphosphate(3-) + GMP(3-) in the intracellular. GMP:diphosphate 5-phospho-alpha-D-ribosyltransferase (EC 2.4.2.22, 2.4.2.7, 2.4.2.8), encoded by Thebr_0309 or Thebr_1053.
- guanosine + phosphate <-> GMP(3-) + H2O in the intracellular. Guanosine 5'-monophosphate phosphohydrolase (EC 3.1.3.1, 3.1.3.2, 3.1.3.25, 3.1.3.31, 3.1.3.5, 3.1.3.6, 3.6.1.11), encoded by Thebr_1176.
- H2O + GTP <-> H(+) + diphosphate(3-) + GMP(3-) in the intracellular. GTP diphosphohydrolase (diphosphate-forming) (EC 3.5.4.25, 3.6.1.19, 3.6.1.55, 3.6.1.8, 3.6.1.9), encoded by Thebr_1723.
- H(+) + diphosphate(3-) + 5'-xanthylate(2-) <-> XTP(3-) + H2O in the intracellular. XTP pyrophosphohydrolase (EC 3.6.1.-, 3.6.1.19), encoded by Thebr_1723.
- dITP + H2O <-> H(+) + diphosphate(3-) + dIMP in the intracellular. 2'-Deoxyinosine-5'-triphosphate pyrophosphohydrolase (EC 3.6.1.-, 3.6.1.19), encoded by Thebr_1723.
- 5-phosphoribosyl diphosphate + 5-amino-4-imidazolecarboxyamide <-> diphosphate(3-) + 5-amino-1-(5-phospho-D-ribosyl)imidazole-4-carboxamide(2-) in the intracellular. 1-(5'-Phosphoribosyl)-5-amino-4-imidazolecarboxamide:pyrophosphate phosphoribosyltransferase (EC 2.4.2.7), encoded by Thebr_1053.
- (2S)-2-[5-amino-1-(5-O-phosphonato-beta-D-ribosyl)imidazole-4-carboxamido]succinate <-> 5-amino-1-(5-phospho-D-ribosyl)imidazole-4-carboxamide(2-) + fumarate(2-) in the intracellular. 1-(5'-Phosphoribosyl)-5-amino-4-(N-succinocarboxamide)-imidazole AMP-lyase (EC 4.3.2.2), encoded by Thebr_1212.
- H2O + 5'-xanthylate(2-) <-> xanthosine + phosphate in the intracellular. Xanthosine 5'-phosphate phosphohydrolase (EC 3.1.3.5), encoded by Thebr_1176.
- 9H-xanthine + alpha-D-ribose 1-phosphate(2-) <-> xanthosine + phosphate in the intracellular. Xanthosine:orthophosphate ribosyltransferase (EC 2.4.2.-, 2.4.2.1), encoded by Thebr_0764.
- H(+) + GTP + ADP <-> ATP + GDP(2-) in the intracellular. ATP:GDP phosphotransferase (EC 2.7.4.6, 2.7.4.8), encoded by Thebr_1583 or Thebr_0702.
- H(+) + AMP + 5-phosphoribosyl diphosphate <-> ATP + D-ribose 5-phosphate in the intracellular. ATP:D-ribose-5-phosphate diphosphotransferase (EC 2.7.6.1), encoded by Thebr_0168.
- alpha-D-ribose 1-phosphate(2-) <-> D-ribose 5-phosphate in the intracellular. D-Ribose 1,5-phosphomutase (EC 5.4.2.2, 5.4.2.7), encoded by Thebr_1874 or Thebr_1593.
- H2O + ADP-D-ribose <-> 2 H(+) + AMP + D-ribose 5-phosphate in the intracellular. ADP-ribose ribophosphohydrolase (EC 3.6.1.-, 3.6.1.13, 3.6.1.21, 3.6.1.53), encoded by Thebr_1143.
- H(+) + (2S)-2-[5-amino-1-(5-O-phosphonato-beta-D-ribosyl)imidazole-4-carboxamido]succinate + ADP + phosphate <-> ATP + L-aspartate(1-) + 5-amino-1-(5-phosphonato-D-ribosyl)imidazole-4-carboxylate in the intracellular. 1-(5-Phosphoribosyl)-5-amino-4-carboxyimidazole:L-aspartate ligase (ADP-forming) (EC 6.3.2.6), encoded by Thebr_1756.
- 5-amino-1-(5-phosphonato-D-ribosyl)imidazole-4-carboxylate <-> 5-carboxylatoamino-1-(5-O-phosphonato-D-ribosyl)imidazole(3-) in the intracellular. 5-carboxyamino-1-(5-phospho-D-ribosyl)imidazole carboxymutase (EC 5.4.99.18), encoded by Thebr_1757 or Thebr_1848.
- ATP + ADP <-> ATP + ADP in the intracellular. ATP:ADP phosphatransferase (EC 2.4.2.12, 2.7.4.6, 3.6.4.10), encoded by Thebr_1583 or Thebr_0702.
- AMP + ATP <-> 2 ADP in the intracellular. ATP:AMP phosphotransferase (EC 2.7.4.3), encoded by Thebr_0404.
- hypoxanthine + 2-deoxy-alpha-D-ribose 1-phosphate(2-) <-> phosphate + 2'-deoxyinosine in the intracellular. Deoxyinosine:orthophosphate ribosyltransferase (EC 2.4.2.1, 2.4.2.4), encoded by Thebr_0764.
- H(+) + ATP + IDP <-> ITP(3-) + ADP in the intracellular. ATP:IDP phosphotransferase (EC 2.7.4.6), encoded by Thebr_1583.
- 2 H(+) + guanosine 3',5'-bis(diphosphate) + phosphate <-> H(+) + guanosine 3'-diphosphate 5'-triphosphate + H2O in the intracellular. guanosine 3'-diphosphate 5'-triphosphate 5'-phosphohydrolase (EC 3.6.1.11, 3.6.1.40), encoded by Thebr_0266.
- H(+) + AMP + guanosine 3'-diphosphate 5'-triphosphate <-> ATP + GTP in the intracellular. ATP:GTP 3'-diphosphotransferase (EC 2.7.6.5), encoded by Thebr_1054.
- H2O + 2',3'-cyclic GMP <-> H(+) + 3'-GMP in the intracellular. 2',3'-Cyclic GMP 3'-nucleotidohydrolase (EC 3.1.4.16), encoded by Thebr_1985.
- H2O + 2',3'-cyclic AMP <-> H(+) + 3'-AMP in the intracellular. 2',3'-Cyclic AMP 3'-nucleotidohydrolase (EC 3.1.4.16), encoded by Thebr_1985.
- dIDP + ATP <-> dITP + ADP in the intracellular. ATP:dIDP phosphotransferase (EC 2.7.4.6), encoded by Thebr_1583.
- H2O + ATP <-> H(+) + ADP + phosphate in the intracellular. ATP phosphohydrolase (EC 3.6.3.6), encoded by Thebr_2301 or Thebr_2302 or Thebr_2303 or Thebr_2304 or Thebr_2305 or Thebr_2306 or Thebr_2307 or Thebr_2308 or Thebr_2309.
- H(+) + AMP + ADP <-> adenosine + ATP in the intracellular. ATP:adenosine 5'-phosphotransferase (EC 2.7.1.20, 2.7.1.74), encoded by Thebr_1176.
- adenosine + phosphate <-> AMP + H2O in the intracellular. Adenosine 5'-monophosphate phosphohydrolase (EC 3.1.3.1, 3.1.3.2, 3.1.3.31, 3.1.3.5, 3.1.3.6, 3.6.1.11, 3.6.1.5, 3.6.1.9), encoded by Thebr_1176.
- adenosine + phosphate <-> adenine + alpha-D-ribose 1-phosphate(2-) in the intracellular. Adenosine:phosphate alpha-D-ribosyltransferase (EC 2.4.2.1, 2.4.2.28), encoded by Thebr_0764.
- H2O + adenosine <-> adenine + beta-D-ribose in the intracellular. Adenosine ribohydrolase (EC 3.2.2.1, 3.2.2.7, 3.2.2.8), encoded by Thebr_0764.
- hypoxanthine + alpha-D-ribose 1-phosphate(2-) <-> inosine + phosphate in the intracellular. inosine:phosphate alpha-D-ribosyltransferase (EC 2.4.2.1, 2.4.2.15, 2.4.2.44), encoded by Thebr_0764.
- guanine + alpha-D-ribose 1-phosphate(2-) <-> guanosine + phosphate in the intracellular. guanosine:phosphate alpha-D-ribosyltransferase (EC 2.4.2.1, 2.4.2.15), encoded by Thebr_0764.

Genes: Thebr_0702, Thebr_1583, Thebr_0168, Thebr_1874, Thebr_1593, Thebr_0339, Thebr_1752, Thebr_1748, Thebr_1750, Thebr_0312, Thebr_1749, Thebr_1751, Thebr_1212, Thebr_1756, Thebr_1232, Thebr_0376, Thebr_0377, Thebr_0412, Thebr_1352, Thebr_0669, Thebr_0002, Thebr_0699, Thebr_1243, Thebr_1440, Thebr_1509, Thebr_2194, Thebr_2246, Thebr_0404, Thebr_2292, Thebr_1176, Thebr_1053, Thebr_0764, Thebr_1760, Thebr_1759, Thebr_0309, Thebr_1353, Thebr_0266, Thebr_1054, Thebr_1753, Thebr_1754, Thebr_1755, Thebr_1723, Thebr_1985, Thebr_0759, Thebr_1143, Thebr_1792, Thebr_1849, Thebr_1757, Thebr_1848, Thebr_2301, Thebr_2302, Thebr_2303, Thebr_2304, Thebr_2305, Thebr_2306, Thebr_2307, Thebr_2308, Thebr_2309, Thebr_1884